XMP biosynthesis via de novo pathway in Ophiostoma piceae UAMH 11346

Class: Purine metabolism. Proteins placed by automatic annotation (unreviewed entries).

Sub-pathway: XMP from IMP
Step 1 of 1: IMP dehydrogenase (EC 1.1.1.205). Genes: F503_03698 (S3CFK9)
  IMP + NAD(+) + H2O = XMP + NADH + H(+) [RHEA:11708]
